Organism: Limimaricola pyoseonensis. Proteins placed by automatic annotation (unreviewed entries).

Member: glucuronate isomerase (EC 5.3.1.12). Genes: SAMN04488567_2343 (A0A1G7EXW8)
  D-glucuronate = D-fructuronate [RHEA:13049]
Member: mannonate dehydratase (EC 4.2.1.8). Genes: uxuA (SAMN04488567_2352, A0A1G7EZA9)
  D-mannonate = 2-dehydro-3-deoxy-D-gluconate + H2O [RHEA:20097]

Pathway: pentose and glucuronate interconversion (carbohydrate metabolism) in Limimaricola pyoseonensis.
